Nitrate reduction (assimilation) in Escherichia coli O139:H28 str. E24377A

Class: Nitrogen metabolism. Proteins placed by automatic annotation (unreviewed entries).

Other members. Genes: nirB (EcE24377A_3835, A7ZSP1)
